photorespiration

Organism: Zea mays Il14H
Source: MaizeGDB_E2P2_Il14H E2P2 pathway table (computationally predicted pathway/genome database)

Identifier: PWY-181
Synonyms: C2 photorespiratory carbon oxidation cycle; PCO cycle
Pathway class: Photosynthesis
Linked pathways: glycolate -> glycolate and glyoxylate degradation II; hydrogen peroxide -> superoxide radicals degradation; 3-phospho-D-glycerate -> Calvin-Benson-Bassham cycle; D-ribulose-1,5-bisphosphate -> Calvin-Benson-Bassham cycle
Evidence in the reference record: computational

Summary (from the reference record of this pathway):
General Information: Rubisco (ribulose bisphosphate carboxylase/oxygenase) is a bifunctional enzyme that catalyzes both the carboxylation and oxygenation of D-ribulose-1,5-bisphosphate (RuBP). The carboxylation process is generally known as CO2 fixation (Calvin-Benson-Bassham cycle) whereas the oxygenation process is known as photorespiration (this pathway). Oxygenation of RuBP leads to the production of one molecule of 3-phospho-D-glycerate and one of 2-phosphoglycolate. The two substrates (O2 and CO2) are competitive with regard to rubisco, so that an increase in CO2 concentration inhibits oxygenation and vice versa. Another important factor influencing the rate of oxygenation is temperature. Photorespiration is enhanced by high temperature. The reasons for this are twofold: (i) as temperatures increase the solubility of CO2 diminishes more rapidly than that of O2 and (ii) the specificity factor (Ω) of Rubisco (which represents a measure of the relative specificity of CO2 with O2) decreases with increasing temperatures between 7°C and 35°C. Under conditions of low CO2 and high O2 concentrations, RuBP is oxidized to 3-phosphoglycerate and 2-phosphoglycolate. The latter cannot be used in the Calvin-Benson-Bassham cycle and, instead, is salvaged in the photorespiration pathway. This salvage pathway involves three types of organelles: chloroplasts, peroxisomes and mitochondria. The main features of this pathway include: (i) the conversion of two-carbon molecule, 2-phosphoglycolate, into glycine; (ii) the decarboxylation of two glycines, which generates serine, CO2 and NH3; and (iii) the conversion of the three-carbon serine into 3-phosphoglycerate, which re-enters the CO2 fixation Calvin-Benson-Bassham cycle. The first step of the pathway involves the dephosphorylation of 2-phosphoglycolate, which not only recycles Pi within the chloroplast but also prevents accumulation of 2-phosphoglycolate, a potent inhibitor of triose-P isomerase (EC 5.3.1.1). In its dephosphorylated form glycolate is exported to the cytoplasm where it is oxidized in the peroxisomes to glyoxylate. The hydrogen peroxide generated during this step is detoxified by catalases (see superoxide radicals degradation; [PMID 15012254]) in the peroxisome. Glyoxylate is then converted into glycine by two different enzymes: serine:glyoxylate aminotransferase (EC 2.6.1.45) and glutamate:glyoxylate aminotransferase (EC 2.6.1.4). The actual desired outcome is the conversion of glyoxylate into hydroxypyruvate, which is the other products of serine:glyoxylate aminotransferase (glyoxylate + L-serine ↔ hydroxypyruvate + glycine). Glycine is in fact converted into serine in the mitochondrion by glycine decarboxylase where it is extremely abundant. Glycine decarboxylase has four different subunit (P, H, T and L), which catalyze the transfer of a methylene group from glycine to tetrahydropteroyl mono-L-glutamate with the concomitant release of NH3 and CO2, and production of NADH. [Note: NH3, which is an extremely valuable resource, is efficiently refixed by glutamine synthetase (EC 6.3.1.2) in the chloroplast. Moreover, the release of CO2 during the formation of serine decreases the overall efficiency of photosynthesis.] The methylene group is then transferred to another glycine molecule to form serine by a serine hydroxylmetyltransferase (EC 2.1.2.1). Back in the peroxisome, serine is used to convert glyoxylate into hydroxypyruvate via serine:glyoxylate aminotransferase (EC 2.6.1.45) as mentioned above. The last of the peroxisome steps consists in the reduction of hydroxypyruvate into D-glycerate by an NADH-dependent hydroxypyruvate reductase. Glycerate is then redirected to the chloroplast where it is phosphorylated to 3-phospho-D-glycerate and reenters the Calvin cycle. The outcome of photorespiration is loss of CO2 and energy in photosynthetic cells. The biological function of photorespiration is not clear. One possibility is that photorespiration is necessary under conditions of high light intensity and low CO2 concentration (i.e. when stomata is closed under water stress) to dissipate excess ATP and reducing power from the photosynthesis light reactions, thus to prevent damage to the photosynthetic apparatus.

Reactions in order:
1. D-ribulose-1,5-bisphosphate + dioxygen => 2-phosphoglycolate + 3-phospho-D-glycerate + 2 H+ (EC 1.13.11; RXN-961)
   no enzyme is linked to this step in the database
2. H2O + 2-phosphoglycolate => glycolate + phosphate (EC 3.1.3.18; GPH-RXN)
   enzyme: phosphoglycolate phosphatase, encoded by Zm00028ab065670, Zm00028ab426270, Zm00028ab437610
3. glycolate + dioxygen => glyoxylate + hydrogen peroxide (EC 1.1.3.15; RXN-969)
   enzyme: (S)-2-hydroxy-acid oxidase, encoded by Zm00028ab071130, Zm00028ab071140, Zm00028ab079420, Zm00028ab111470, Zm00028ab119670, Zm00028ab307720
4. glycine + hydroxypyruvate <=> glyoxylate + L-serine (EC 2.6.1.45; SERINE-GLYOXYLATE-AMINOTRANSFERASE-RXN)
   enzyme: serine--glyoxylate transaminase, encoded by Zm00028ab034990
5. H+ + hydroxypyruvate + NADH <=> D-glycerate + NAD+ (EC 1.1.1.29; GLYCERATE-DEHYDROGENASE-RXN)
   no enzyme is linked to this step in the database
6. D-glycerate + ATP => H+ + 3-phospho-D-glycerate + ADP (EC 2.7.1.31; GLY3KIN-RXN)
   enzyme: glycerate 3-kinase, encoded by Zm00028ab160300, Zm00028ab274070
7. glycine + a tetrahydrofolate + NAD+ => a 5,10-methylenetetrahydrofolate + ammonium + CO2 + NADH (EC 1.4.1.27; GCVMULTI-RXN)
   no enzyme is linked to this step in the database
   follows step 4
8. L-glutamate + glyoxylate <=> 2-oxoglutarate + glycine (EC 2.6.1.4; GLYCINE-AMINOTRANSFERASE-RXN)
   enzyme: glycine transaminase, encoded by Zm00028ab034990, Zm00028ab120640, Zm00028ab137910, Zm00028ab306140
   follows step 3
9. glycine + a 5,10-methylenetetrahydrofolate + H2O <=> L-serine + a tetrahydrofolate (EC 2.1.2.1; GLYOHMETRANS-RXN)
   enzyme: glycine hydroxymethyltransferase, encoded by Zm00028ab030810, Zm00028ab050520, Zm00028ab057210, Zm00028ab106220, Zm00028ab149480, Zm00028ab165440, Zm00028ab175120, Zm00028ab326370, Zm00028ab376210, Zm00028ab388500, Zm00028ab409940
   follows step 7

Genes (26): Zm00028ab065670, Zm00028ab426270, Zm00028ab437610, Zm00028ab071130, Zm00028ab071140, Zm00028ab079420, Zm00028ab111470, Zm00028ab119670, Zm00028ab307720, Zm00028ab034990, Zm00028ab160300, Zm00028ab274070, Zm00028ab120640, Zm00028ab137910, Zm00028ab306140, Zm00028ab030810, Zm00028ab050520, Zm00028ab057210, Zm00028ab106220, Zm00028ab149480, Zm00028ab165440, Zm00028ab175120, Zm00028ab326370, Zm00028ab376210, Zm00028ab388500, Zm00028ab409940
